# Lysine biosynthesis - Candidatus Nesciobacter abundans
KEGG pathway nabu00300
Organism: Candidatus Nesciobacter abundans (Prokaryotes > Bacteria > Alphaproteobacteria > Nesciobacter)
Derived from the reference map by orthology, which does not show that the pathway is active here.
Only part of this genome's gene assignments is listed here.
Class: Metabolism > Amino acid metabolism

[Reactions]
L-Aspartate => 4-Phospho-L-aspartate. ATP + L-Aspartate <=> ADP + 4-Phospho-L-aspartate (R00480, EC 2.7.2.4). Catalysed by aspartate kinase: FZC36_01200.
N-Succinyl-LL-2,6-diaminoheptanedioate => LL-2,6-Diaminoheptanedioate. N-Succinyl-LL-2,6-diaminoheptanedioate + H2O <=> Succinate + LL-2,6-Diaminoheptanedioate (R02734, EC 3.5.1.18). Catalysed by succinyl-diaminopimelate desuccinylase: dapE (FZC36_01210).
